MapMan bin: Cytoskeleton organisation > actin and tubulin folding > Prefoldin co-chaperone complex > component PFD2
Species: Physcomitrium patens
Database: MapMan bin assignment (PLAZA 5.0)
Identifier: 20.3.2.2
Parent bin: Cytoskeleton organisation > actin and tubulin folding > Prefoldin co-chaperone complex

Genes assigned to this bin (2):
- LOC112276008 (prefoldin subunit 2)
- Pp3c24_3120
